A KEGG organism pathway
Organism: Chryseolinea soli (Prokaryotes > Bacteria > Bacteroidota > Chryseolinea)
Derived from the reference map by orthology, which does not show that the pathway is active here.

Reactions:
  1,2-Dichloroethane => 2-Chloroethanol. 1,2-Dichloroethane + H2O <=> 2-Chloroethanol + Hydrochloric acid (R05284, EC 3.8.1.5). Catalysed by haloalkane dehalogenase: D4L85_30290.
  Chloroacetaldehyde => Chloroacetic acid. Chloroacetaldehyde + NAD+ + H2O <=> Chloroacetic acid + NADH + H+ (R05286, EC 1.2.1.3). Catalysed by aldehyde dehydrogenase (NAD+): D4L85_07705, D4L85_31480.
  Chloroacetic acid => Glycolate. Chloroacetic acid + H2O <=> Glycolate + Hydrochloric acid (R05287, EC 3.8.1.2). Catalysed by 2-haloacid dehalogenase: D4L85_06865, D4L85_02035.
  trans-1,3-Dichloropropene => trans-3-Chloro-2-propene-1-ol. trans-1,3-Dichloropropene + H2O <=> trans-3-Chloro-2-propene-1-ol + Hydrochloric acid (R05367, EC 3.8.1.5). Catalysed by haloalkane dehalogenase: D4L85_30290.
  trans-3-Chloro-2-propene-1-ol => trans-3-Chloroallyl aldehyde. trans-3-Chloro-2-propene-1-ol + NAD+ <=> trans-3-Chloroallyl aldehyde + NADH + H+ (R05233, EC 1.1.1.1). Catalysed by alcohol dehydrogenase, propanol-preferring: D4L85_24040.
  trans-3-Chloroallyl aldehyde => trans-3-Chloroacrylic acid. trans-3-Chloroallyl aldehyde + H2O <=> trans-3-Chloroacrylic acid + 2 H+ (R05237, EC 1.2.1.3). Catalysed by aldehyde dehydrogenase (NAD+): D4L85_07705, D4L85_31480.
  cis-1,3-Dichloropropene => cis-3-Chloro-2-propene-1-ol. cis-1,3-Dichloropropene + H2O <=> cis-3-Chloro-2-propene-1-ol + Hydrochloric acid (R05368, EC 3.8.1.5). Catalysed by haloalkane dehalogenase: D4L85_30290.
  cis-3-Chloro-2-propene-1-ol => cis-3-Chloroallyl aldehyde. cis-3-Chloro-2-propene-1-ol + NAD+ <=> cis-3-Chloroallyl aldehyde + NADH + H+ (R05234, EC 1.1.1.1). Catalysed by alcohol dehydrogenase, propanol-preferring: D4L85_24040.
  cis-3-Chloroallyl aldehyde => cis-3-Chloroacrylic acid. cis-3-Chloroallyl aldehyde + H2O <=> cis-3-Chloroacrylic acid + 2 H+ (R05238, EC 1.2.1.3). Catalysed by aldehyde dehydrogenase (NAD+): D4L85_07705, D4L85_31480.

Compounds on the reference map, across all species:
CO2; Acetyl-CoA; Glyoxylate; Formate; Formaldehyde; Acetaldehyde; Glycolate; Oxalate; 3-Oxopropanoate; CO; Ethylene glycol; Acetylene; Dichloromethane; Ethylene; Ethylene oxide; trans-1,3-Dichloropropene; cis-1,3-Dichloropropene; trans-3-Chloro-2-propene-1-ol; cis-3-Chloro-2-propene-1-ol; trans-3-Chloroallyl aldehyde; trans-3-Chloroacrylic acid; cis-3-Chloroacrylic acid; 1,2-Dichloroethane; 2-Chloroethanol; Chloroacetaldehyde; Chloroacetic acid; Tetrachloroethene; Trichloroethene; trans-1,2-Dichloroethene; cis-1,2-Dichloroethene; Vinyl chloride; Trichloroethanol; TCE epoxide; Dichloroacetate; Trichloroacetate; Chloral; cis-3-Chloroallyl aldehyde; 1,1,1-Trichloroethane; 1,1-Dichloroethane; Chloroethane; Chloroethylene oxide; 2-Hydroxyethyl-CoM; 2-Chloro-2-hydroxyethyl-CoM

The pathway described above: Chloroalkane and chloroalkene degradation - Chryseolinea soli
KEGG pathway chk00625
Class: Metabolism > Xenobiotics biodegradation and metabolism

Related pathways:
  Pyruvate metabolism; Glyoxylate and dicarboxylate metabolism; Methane metabolism
